Solute transport > carrier-mediated transport > CDF superfamily > CDF family > manganese cation transporter (Mn-CDF)
Schrenkiella parvula, MapMan bin assignment (PLAZA 5.0)

Identifier: 24.2.9.2.2
Parent bin: Solute transport > carrier-mediated transport > CDF superfamily > CDF family

Genes assigned to this bin (3):
- Sp1g14500
- Sp5g04660
- Sp5g34570
